A KEGG organism pathway
Organism: Anaerolineaceae bacterium oral taxon 439 (Prokaryotes > Bacteria > Chloroflexota > unclassified Anaerolineaceae)
Projected from a reference pathway through KEGG orthologs, so not all of it need apply to this organism.

Reactions:
N-(5'-Phospho-D-1'-ribulosylformimino)-5-amino-1-(5''-phospho-D-ribosyl)-4-imidazolecarboxamide => D-erythro-1-(Imidazol-4-yl)glycerol 3-phosphate. N-(5'-Phospho-D-1'-ribulosylformimino)-5-amino-1-(5''-phospho-D-ribosyl)-4-imidazolecarboxamide + L-Glutamine <=> D-erythro-1-(Imidazol-4-yl)glycerol 3-phosphate + 1-(5'-Phosphoribosyl)-5-amino-4-imidazolecarboxamide + L-Glutamate (R04558, EC 4.3.2.10). Catalysed by imidazole glycerol-phosphate synthase subunit HisF: BEQ56_08870.
L-Histidinol phosphate => L-Histidinol. L-Histidinol phosphate + H2O <=> L-Histidinol + Orthophosphate (R03013, EC 3.1.3.15). Catalysed by histidinol-phosphatase (PHP family): BEQ56_11690.
N-Formimino-L-glutamate <=> L-Glutamate. 5-Formiminotetrahydrofolate + L-Glutamate <=> Tetrahydrofolate + N-Formimino-L-glutamate (R02287, EC 2.1.2.5). Catalysed by glutamate formiminotransferase / 5-formyltetrahydrofolate cyclo-ligase: BEQ56_10165.

This pathway is Histidine metabolism - Anaerolineaceae bacterium oral taxon 439.
KEGG pathway abao00340
Class: Metabolism > Amino acid metabolism
